L-kynurenine degradation in Muriicola jejuensis

Class: Amino-acid degradation. Proteins placed by automatic annotation (unreviewed entries).

Sub-pathway: L-alanine and anthranilate from L-kynurenine
Step 1 of 1: kynureninase (EC 3.7.1.3). Genes: kynU (GWK09_02010, A0A6P0U817)
  3-hydroxy-L-kynurenine + H2O = 3-hydroxyanthranilate + L-alanine + H(+) [RHEA:25143]
  L-kynurenine + H2O = anthranilate + L-alanine + H(+) [RHEA:16813]
